MapMan bin: Phytohormone action > auxin > perception and signal transduction
Species: Solanum lycopersicum
Database: MapMan bin assignment (MapMan store resource 539)
Identifier: 11.2.2
Parent bin: Phytohormone action > auxin
Child terms with annotated genes: Phytohormone action > auxin > perception and signal transduction > substrate adaptor of regulatory SCF ubiquitin ligase (TIR1/AFB) (4); Phytohormone action > auxin > perception and signal transduction > transcriptional repressor (IAA/AUX) (24); Phytohormone action > auxin > perception and signal transduction > transcriptional co-repressor (TPL/TPR) (5); Phytohormone action > auxin > perception and signal transduction > signal mediator (ARF7/ARF19) (3)

Phytohormone action > auxin > perception and signal transduction > substrate adaptor of regulatory SCF ubiquitin ligase (TIR1/AFB) (4):
- LOC100316892 (TIR1-like protein)
- LOC100316900 (LeTIR)
- LOC101252548 (protein AUXIN SIGNALING F-BOX 2)
- Solyc06g008780

Phytohormone action > auxin > perception and signal transduction > transcriptional repressor (IAA/AUX) (24):
IAA13, IAA15, IAA16, IAA17, IAA19, IAA2, IAA26, IAA27, IAA29, IAA3, IAA32, IAA4, IAA5, IAA7, IAA8, IAA9, LOC101055541, LOC101055547, LOC101055550, LOC101055551, LOC101055554, LOC101055555, LOC101055556, Solyc09g064530

Phytohormone action > auxin > perception and signal transduction > transcriptional co-repressor (TPL/TPR) (5):
LOC101262960, LOC101250003, LOC101252765, LOC101244499, LOC101248902

Phytohormone action > auxin > perception and signal transduction > signal mediator (ARF7/ARF19) (3):
ARF19A, Solyc07g042260, ARF19B
